# Pinene, camphor and geraniol degradation - Aeromonas simiae
KEGG pathway asim00907
Organism: Aeromonas simiae (Prokaryotes > Bacteria > other Gammaproteobacteria > Aeromonas)
Projected from a reference pathway through KEGG orthologs, so not all of it need apply to this organism.
Class: Metabolism > Metabolism of terpenoids and polyketides

[Reactions]
- 3-Hydroxy-3-(4-methylpent-3-en-1-yl)glutaryl-CoA => 7-Methyl-3-oxo-6-octenoyl-CoA. 3-Hydroxy-3-(4-methylpent-3-en-1-yl)glutaryl-CoA <=> 7-Methyl-3-oxo-6-octenoyl-CoA + Acetate (R08090, EC 4.1.3.4). Catalysed by hydroxymethylglutaryl-CoA lyase: FE240_06825.
- 7-Methyl-3-oxo-6-octenoyl-CoA => 5-Methylhex-4-enoyl-CoA. 7-Methyl-3-oxo-6-octenoyl-CoA + CoA <=> 5-Methylhex-4-enoyl-CoA + Acetyl-CoA (R08091, EC 2.3.1.16). Catalysed by acetyl-CoA acyltransferase: fadI (FE240_07245), fadA (FE240_18430).
- (2E)-5-Methylhexa-2,4-dienoyl-CoA => 3-Hydroxy-5-methylhex-4-enoyl-CoA. (2E)-5-Methylhexa-2,4-dienoyl-CoA + H2O <=> 3-Hydroxy-5-methylhex-4-enoyl-CoA (R08093, EC 4.2.1.17). Catalysed by 3-hydroxyacyl-CoA dehydrogenase / enoyl-CoA hydratase / 3-hydroxybutyryl-CoA epimerase: fadJ (FE240_07250); 3-hydroxyacyl-CoA dehydrogenase / enoyl-CoA hydratase / 3-hydroxybutyryl-CoA epimerase / enoyl-CoA isomerase: fadB (FE240_18435).
- 3-Hydroxy-5-methylhex-4-enoyl-CoA => 5-Methyl-3-oxo-4-hexenoyl-CoA. 3-Hydroxy-5-methylhex-4-enoyl-CoA + NAD+ <=> 5-Methyl-3-oxo-4-hexenoyl-CoA + NADH + H+ (R08094, EC 1.1.1.35). Catalysed by 3-hydroxyacyl-CoA dehydrogenase / enoyl-CoA hydratase / 3-hydroxybutyryl-CoA epimerase: fadJ; 3-hydroxyacyl-CoA dehydrogenase / enoyl-CoA hydratase / 3-hydroxybutyryl-CoA epimerase / enoyl-CoA isomerase: fadB.
- 5-Methyl-3-oxo-4-hexenoyl-CoA => 3-Methylcrotonyl-CoA. 5-Methyl-3-oxo-4-hexenoyl-CoA + CoA <=> 3-Methylcrotonyl-CoA + Acetyl-CoA (R08095, EC 2.3.1.16). Catalysed by acetyl-CoA acyltransferase: fadI, fadA.
- cis-2-Methyl-5-isopropylhexa-2,5-dienoyl-CoA => 3-Hydroxy-2,6-dimethyl-5-methylene-heptanoyl-CoA. cis-2-Methyl-5-isopropylhexa-2,5-dienoyl-CoA + H2O <=> 3-Hydroxy-2,6-dimethyl-5-methylene-heptanoyl-CoA (R06411, EC 4.2.1.17). Catalysed by 3-hydroxyacyl-CoA dehydrogenase / enoyl-CoA hydratase / 3-hydroxybutyryl-CoA epimerase: fadJ; 3-hydroxyacyl-CoA dehydrogenase / enoyl-CoA hydratase / 3-hydroxybutyryl-CoA epimerase / enoyl-CoA isomerase: fadB.
- trans-2-Methyl-5-isopropylhexa-2,5-dienoyl-CoA => 3-Hydroxy-2,6-dimethyl-5-methylene-heptanoyl-CoA. trans-2-Methyl-5-isopropylhexa-2,5-dienoyl-CoA + H2O <=> 3-Hydroxy-2,6-dimethyl-5-methylene-heptanoyl-CoA (R06412, EC 4.2.1.17). Catalysed by 3-hydroxyacyl-CoA dehydrogenase / enoyl-CoA hydratase / 3-hydroxybutyryl-CoA epimerase: fadJ; 3-hydroxyacyl-CoA dehydrogenase / enoyl-CoA hydratase / 3-hydroxybutyryl-CoA epimerase / enoyl-CoA isomerase: fadB.
